Pathway: beta-Lactam resistance - Telmatocola sphagniphila
KEGG pathway tsph01501
Organism: Telmatocola sphagniphila (Prokaryotes > Bacteria > Planctomycetota > Telmatocola)
Projected from a reference pathway through KEGG orthologs, so not all of it need apply to this organism.
Class: Human Diseases > Drug resistance: antimicrobial

Interactions and regulation (reference wiring, genes placed by orthology):
beta-Lactam antibiotics inhibits KIH39_26130 [acrA].
beta-Lactam antibiotics activates KIH39_10275 [blaR1] group (KIH39_10275 [blaR1], KIH39_16690 [blaR1], KIH39_21855 [blaR1], KIH39_01890 [blaR1]).
KIH39_10275 [blaR1] group inhibits KIH39_13365 [blaI] group (KIH39_13365 [blaI], KIH39_16685 [blaI], KIH39_21850 [blaI], KIH39_01895 [blaI], KIH39_03175 [blaI]).

Genes:
KIH39_10275: sigma-70 family RNA polymerase sigma factor [K02172]
KIH39_16690: PDZ domain-containing protein [K02172]
KIH39_21855: hypothetical protein [K02172]
KIH39_01890: carboxypeptidase regulatory-like domain-containing protein [K02172]
KIH39_13365: BlaI/MecI/CopY family transcriptional regulator [K02171]
KIH39_16685: BlaI/MecI/CopY family transcriptional regulator [K02171]
KIH39_21850: BlaI/MecI/CopY family transcriptional regulator [K02171]
KIH39_01895: BlaI/MecI/CopY family transcriptional regulator [K02171]
KIH39_03175: BlaI/MecI/CopY family transcriptional regulator [K02171]
KIH39_02375: RNA ligase RtcB family protein [K18148]
KIH39_26130: efflux RND transporter periplasmic adaptor subunit [K03585]
